Gut microbiome atlas model msp_0902: Tryptophan metabolism
Organism: unclassified Oscillospiraceae (metagenomic species pangenome msp_0902)
4 reactions.
The model file names no subsystems; reactions are grouped by the subsystem or pathway that their identifiers have in BiGG, VMH, KEGG or MetaCyc, so a group may be only a fragment of its pathway.

1. N-Formylanthranilate amidohydrolase, EC 3.5.1.9
   H2O + Formylanthranilate ⇌ Formate + H+ + Anthranilate  (cytosol)

2. N-Formyl-L-kynurenine amidohydrolase, EC 3.5.1.9
   H2O + N-Formylkynurenine ⇌ Formate + H+ + L-Kynurenine  (cytosol)

3. Aryl-formylamine amidohydrolase, EC 3.5.1.9
   H2O + 5-Hydroxy-N-formylkynurenine ⇌ Formate + H+ + 5-Hydroxykynurenine  (cytosol)

4. 3-Indoleacetonitrile aminohydrolase, EC 3.5.5.1
   2 H2O + 3-Indoleacetonitrile ⇌ NH3 + Indoleacetate  (cytosol)